One subsystem of Path2Models BMID000000141114, a genome-scale metabolic model of Cyanothece sp. (strain PCC 7424): 5 reactions and 14 genes.
The model assigns no subsystems; reactions are grouped by the KEGG pathway of their KEGG reaction, so a group may be only a fragment of its pathway. Arrows are two-way because the pipeline did not curate directions.

- H2O + L-alanine zwitterion + NAD(+) <-> H(+) + NADH(2-) + NH4(+) + pyruvate in the intracellular. L-Alanine:NAD+ oxidoreductase (deaminating) (EC 1.4.1.1), encoded by PCC7424_4283 or PCC7424_5094 or MetaCyc_GJP7_4333_MONOMER.
- H2O + NAD(+) + L-glutamate <-> H(+) + NADH(2-) + NH4(+) + 2-oxoglutarate in the intracellular. L-glutamate:NAD+ oxidoreductase (deaminating) (EC 1.4.1.2, 1.4.1.3, 1.4.1.4), encoded by PCC7424_1597 or PCC7424_3656 or PCC7424_4784.
- CoA + acetyl phosphate(2-) <-> acetyl-CoA(4-) + phosphate in the intracellular. acetyl-CoA:phosphate acetyltransferase (EC 2.3.1.8), encoded by PCC7424_4809 or MetaCyc_GJP7_4862_MONOMER.
- taurine + (5-L-Glutamyl)-peptide <-> a peptide + 5-Glutamyl-taurine in the intracellular. (5-L-glutamyl)-peptide:taurine 5-glutamyltransferase (EC 2.3.2.2), encoded by PCC7424_0910 or PCC7424_3089 or PCC7424_3168 or PCC7424_3495.
- acetyl phosphate(2-) + ADP <-> acetate + ATP in the intracellular. ATP:acetate phosphotransferase (EC 2.7.2.1, 2.7.2.15), encoded by PCC7424_3504 or MetaCyc_GJP7_3546_MONOMER.

Subsystem: Taurine and hypotaurine metabolism